RPL9: predicted functional interactions
Reactome functional interaction network. Organism: Homo sapiens.

- RPL9 has a predicted functional interaction (classifier score) with DHPS (0.89), DRG1 (0.89), EEF1A2 (0.90), EIF4A1 (0.92), EIF4B (0.93), EIF4H (0.90), EIF5A (0.96), EIF5AL1 (0.88), EIF6 (0.93), GTPBP4 (0.90), MRPL16 (0.93), RACK1 (0.96), RPL10L (0.99), RPL26L1 (1.00), RPL36AL (0.99), RPL39L (0.96), RPL3L (0.99), RPLP0P6 (0.98), RPS26P11 (0.93), RPS27L (0.97), RPS4Y2 (0.95), SERBP1 (0.97).